Organism: Aureimonas phyllosphaerae. Proteins placed by automatic annotation (unreviewed entries).

Sub-pathway: 3,4-dihydroxybenzoate from 3-dehydroquinate
Step 2 of 2: 3-dehydroshikimate dehydratase (EC 4.2.1.118). Genes: GGR05_003927 (A0A7W6BTJ7)
  3-dehydroshikimate = 3,4-dihydroxybenzoate + H2O [RHEA:24848]

Pathway: 3,4-dihydroxybenzoate biosynthesis (aromatic compound metabolism) in Aureimonas phyllosphaerae.
